Organism: Aneurinibacillus aneurinilyticus ATCC 12856. Proteins placed by automatic annotation (unreviewed entries).

Sub-pathway: L-serine from 3-phospho-D-glycerate
Step 1 of 3: phosphoglycerate dehydrogenase (EC 1.1.1.95); 2-oxoglutarate reductase (EC 1.1.1.399). Genes: HMPREF0083_01830 (U1WN86)
  (2R)-3-phosphoglycerate + NAD(+) = 3-phosphooxypyruvate + NADH + H(+) [RHEA:12641]
  (R)-2-hydroxyglutarate + NAD(+) = 2-oxoglutarate + NADH + H(+) [RHEA:49612]
Step 2 of 3: phosphoserine transaminase (EC 2.6.1.52). Genes: serC (HMPREF0083_01285, U1X6M5)
  O-phospho-L-serine + 2-oxoglutarate = 3-phosphooxypyruvate + L-glutamate [RHEA:14329]
  4-(phosphooxy)-L-threonine + 2-oxoglutarate = (R)-3-hydroxy-2-oxo-4-phosphooxybutanoate + L-glutamate [RHEA:16573]

Pathway: L-serine biosynthesis (amino-acid biosynthesis) in Aneurinibacillus aneurinilyticus ATCC 12856.
